# Pag.B04G000303.6.v3.1
Organism: Populus alba x Populus glandulosa

Ligands in cell-cell communication lists:
1. Pag.A13G001230.2.v3.1: listed by PlantPhoneDB; from orthologs
2. Pag.B13G000089.1.v3.1: listed by PlantPhoneDB; from orthologs